Organism: Arabidopsis halleri

Inferred computationally, by protein orthology, from the curated rice pathway; names of forms and residue numbers follow that pathway's proteins.

Steps (the source gives no order; links and order are inferred where one step's product is used by another):

1. (1->4)-beta-D-glucan + UDP-xyl -> GXGG xyloglucan + UDP
(1->4)-beta-D-glucan + UDP-Xyl => GXGG xyloglucan + UDP
Location: Golgi lumen
Where:
  UDP-Xyl = UDP-alpha-D-xylose(2-)
  GXGG xyloglucan = GXGG xylogulcan
Next: step 2

2. UDP-xyl + GXGG xyloglucan -> XXXG xyloglucan + UDP
2 UDP-Xyl + GXGG xyloglucan => XXXG xyloglucan + 2 H+ + 2 UDP
Location: Golgi lumen
Enzyme or catalyst: Xyloglucan Xylosyl transferase, xyloglucan 6-xylosyltransferase activity (EC 2.4.2.39)
Where:
  XXXG xyloglucan = XXXG xylogulcan
  Xyloglucan Xylosyl transferase = any of Homologues of Xyloglucan Xylosyl transferase (LOC_Os02g49140), Homologues of Xyloglucan Xylosyl transferase (LOC_Os12g05380)
  Homologues of Xyloglucan Xylosyl transferase (LOC_Os02g49140) = any of g02944, g20970
  Homologues of Xyloglucan Xylosyl transferase (LOC_Os12g05380) = any of g13979, g23868, g00978
Next: step 3

3. XXXG xyloglucan + UDP-Gal -> XXLG xyloglucan + UDP
XXXG xyloglucan + UDP-Gal => XXLG xyloglucan + UDP
Location: Golgi lumen
Enzyme or catalyst: g25853, hexosyltransferase activity (EC 2.4.1)
Where:
  UDP-Gal = UDP-alpha-D-galactose(2-)
  XXLG xyloglucan = XXLG xylogulcan

4. XLLG xyloglucan + GDP-fuc -> XLFG xyloglucan + GDP
XLLG xyloglucan + GDP-Fuc => XLFG xyloglucan + GDP + H+
Location: Golgi lumen
Enzyme or catalyst: alpha-1,2-fucosyltransferase, 3-galactosyl-N-acetylglucosaminide 4-alpha-L-fucosyltransferase activity (EC 2.4.1.65)
Where:
  XLLG xyloglucan = XLLG xylogulcan
  GDP-Fuc = GDP-beta-L-fucose(2-)
  XLFG xyloglucan = XLFG xylogulcan
  alpha-1,2-fucosyltransferase = any of Homologues of alpha-1,2-fucosyltransferase (LOC_Os02g52640), g25853
  Homologues of alpha-1,2-fucosyltransferase (LOC_Os02g52640) = any of g00982, g14244, g04652, g04654, g14243, g13833, g04653

Members (13): g00978, g00982, g02944, g04652, g04653, g04654, g13833, g13979, g14243, g14244, g20970, g23868, g25853

These steps make up the pathway: Xyloglucan biosynthesis
Plant Reactome R-AHA-5655101; GO: xyloglucan biosynthetic process (GO:0009969)

Part of: Carbohydrate metabolism